Pyridoxal 5'-phosphate salvage pathway

Organism: Glycine max
Source: Plant Reactome R-GMA-1119534; GO: pyridoxal 5'-phosphate salvage (GO:0009443)

Inferred computationally, by protein orthology, from the curated rice pathway; names of forms and residue numbers follow that pathway's proteins.

Parent pathway: Cofactor biosyntheses

Steps, following the curated links (steps without a link are placed after those that make their inputs):

Step 1. ATP+pyridoxamine->ADP+pyridoxamine 5'-phosphate
Inputs: ATP + PXA
Outputs: PXAP + ADP
Location: cytosol
Catalysed by: Homologues of pyridoxal kinase (LOC_OS12G40830.1), pyridoxal kinase activity (EC 2.7.1.35)
Where:
  PXA = pyridoxamine
  PXAP = pyridoxamine 5'-phosphate
  Homologues of pyridoxal kinase (LOC_OS12G40830.1) = any of LOC732558, LOC100811288
Next: step 2

Step 2. Pyridoxamine-phosphate oxidase
Inputs: PXAP + H2O + O2
Outputs: H2O2 + NH3 + PXLP
Location: cytosol
Catalysed by: pyridoxal 5'-phosphate synthase, pyridoxamine phosphate oxidase activity (EC 1.4.3.5)
Where:
  PXLP = pyridoxal 5'-phosphate(2-)
  pyridoxal 5'-phosphate synthase = any of GLYMA_16G023100, Homologues of pyridoxamine 5'-phosphate oxidase family protein (LOC_OS02G05500.1), Homologues of pyridoxamine 5'-phosphate oxidase family protein (LOC_OS10G23120.1)
  Homologues of pyridoxamine 5'-phosphate oxidase family protein (LOC_OS02G05500.1) = any of LOC100785526, LOC100775527
  Homologues of pyridoxamine 5'-phosphate oxidase family protein (LOC_OS10G23120.1) = any of LOC100795497, GLYMA_06G095500

Step 3. pyridoxal 5'-phosphate synthase
Inputs: PDXP + O2
Outputs: H2O2 + PXLP
Location: cytosol
Catalysed by: pyridoxal 5'-phosphate synthase, pyridoxamine phosphate oxidase activity (EC 1.4.3.5)
Where:
  PDXP = pyridoxine 5'-phosphate

Step 4. Pyridoxal kinase
Inputs: ATP + PXL
Outputs: ADP + PXLP
Location: cytosol
Catalysed by: Homologues of pyridoxal kinase (LOC_OS12G40830.1), pyridoxal kinase activity (EC 2.7.1.35)
Where:
  PXL = pyridoxal

Members (7): GLYMA_06G095500, GLYMA_16G023100, LOC100775527, LOC100785526, LOC100795497, LOC100811288, LOC732558